Terpenoid biosynthesis in Aspergillus tamarii

Class: Secondary metabolite biosynthesis. Proteins placed by automatic annotation (unreviewed entries).

Member: 4-hydroxybenzoate polyprenyltransferase (EC 2.5.1.39). Genes: BDV40DRAFT_281612 (A0A5N6UCK1)
  an all-trans-polyprenyl diphosphate + 4-hydroxybenzoate = a 4-hydroxy-3-(all-trans-polyprenyl)benzoate + diphosphate [RHEA:44504]
